Enterobactin biosynthesis in Chimaeribacter coloradensis

Class: Siderophore biosynthesis. Proteins placed by automatic annotation (unreviewed entries).

Member. Genes: CYR32_06555 (A0A2N5E7K9)
  apo-[peptidyl-carrier protein] + CoA = holo-[peptidyl-carrier protein] + adenosine 3',5'-bisphosphate + H(+) [RHEA:46228]
  apo-[aryl-carrier protein] + CoA = holo-[aryl-carrier protein] + adenosine 3',5'-bisphosphate + H(+) [RHEA:48404]
